Organism: Salipaludibacillus keqinensis. Proteins placed by automatic annotation (unreviewed entries).

Sub-pathway: AMP from ADP
Step 1 of 1: adenylate kinase (EC 2.7.4.3). Genes: adk (CR194_16840, A0A323TDC3)
  AMP + ATP = 2 ADP [RHEA:12973]

Sub-pathway: AMP from adenine
Step 1 of 1: adenine phosphoribosyltransferase (EC 2.4.2.7). Genes: apt (CR194_01000, A0A323THA2)
  AMP + diphosphate = 5-phospho-alpha-D-ribose 1-diphosphate + adenine [RHEA:16609]

Pathway: AMP biosynthesis via salvage pathway (purine metabolism) in Salipaludibacillus keqinensis.
